Organism: Aquilegia oxysepala
Source: MapMan bin assignment (PLAZA 5.0)

Genes assigned to this bin (4):
Aqoxy3G00622 Aqoxy3G01825 Aqoxy5G02248 Aqoxy7G01471

MapMan bin: Protein translocation > chloroplast > inner envelope TIC translocation system > AAA-ATPase motor complex > FtsH12-FtsHi subcomplex > component FtsHi
Identifier: 23.1.3.4.1.2
Parent bin: Protein translocation > chloroplast > inner envelope TIC translocation system > AAA-ATPase motor complex > FtsH12-FtsHi subcomplex
